Transport, Outer Membrane Porin in Jiangella muralis DSM 45357
Subsystem of EMBL GEMs Jiangella muralis DSM 45357, a genome-scale metabolic model of Jiangella muralis DSM 45357. It holds 44 reactions and 2 genes.
The model file names no subsystems; reactions are grouped by the subsystem or pathway that their identifiers have in BiGG, VMH, KEGG or MetaCyc, so a group may be only a fragment of its pathway.

1. 3 hydroxyphenylacetic acid transport via diffusion extracellular to periplasm
   3 Hydroxyphenylacetic acid [extracellular space] <=> 3 Hydroxyphenylacetic acid [periplasm]
   Genes: WP_053207901.1 or WP_083459638.1

2. Adenine transport via diffusion (extracellular to periplasm)
   Adenine [extracellular space] <=> Adenine [periplasm]

3. Agmatine transport via diffusion (extracellular to periplasm)
   Agmatine [extracellular space] <=> Agmatine [periplasm]

4. AMP transport via diffusion (extracellular to periplasm)
   AMP [extracellular space] <=> AMP [periplasm]

5. GlcNAc-anhMurNAc transport via diffusion (extracellular to periplasm)
   N-Acetyl-D-glucosamine(anhydrous)N-Acetylmuramic acid [extracellular space] <=> N-Acetyl-D-glucosamine(anhydrous)N-Acetylmuramic acid [periplasm]

6. Butanesulfonate transport via diffusion (extracellular to periplasm)
   Butanesulfonate [extracellular space] <=> Butanesulfonate [periplasm]

7. Calcium (Ca+2) transport via diffusion (extracellular to periplasm), EC 3.6.3.8
   Calcium [extracellular space] <=> Calcium [periplasm]

8. L-Cysteinylglycine transport via diffusion (extracellular to periplasm)
   Cys-Gly [extracellular space] <=> Cys-Gly [periplasm]

9. Cellobiose transport transport via diffusion extracellular to periplasm
   Cellobiose [extracellular space] <=> Cellobiose [periplasm]
   Genes: WP_053207901.1 or WP_083459638.1

10. Cellobiose transport via permease
   Cellobiose [periplasm] => Cellobiose [cytosol]

11. CMP transport via diffusion (extracellular to periplasm)
   CMP [extracellular space] <=> CMP [periplasm]

12. DAMP transport via diffusion (extracellular to periplasm)
   DAMP [extracellular space] <=> DAMP [periplasm]

13. D-arabinose transport via diffusion (extracellular to periplasm)
   D Arabinose [extracellular space] <=> D Arabinose [periplasm]
   Genes: WP_053207901.1 or WP_083459638.1

14. Decanoate transport via diffusion (extracellular to periplasm)
   Decanoate (n-C10:0) [extracellular space] <=> Decanoate (n-C10:0) [periplasm]

15. DCMP transport via diffusion (extracellular to periplasm)
   DCMP [extracellular space] <=> DCMP [periplasm]

16. DGMP transport via diffusion (extracellular to periplasm)
   DGMP [extracellular space] <=> DGMP [periplasm]

17. DTMP transport via diffusion (extracellular to periplasm)
   DTMP [extracellular space] <=> DTMP [periplasm]

18. Ethanesulfonate transport via diffusion (extracellular to periplasm)
   Ethanesulfonate [extracellular space] <=> Ethanesulfonate [periplasm]

19. Iron (II) transport via diffusion (extracellular to periplasm)
   Fe2+ [extracellular space] <=> Fe2+ [periplasm]

20. Formamide transport via diffusion extracellular to periplasm
   Formamide [extracellular space] <=> Formamide [periplasm]
   Genes: WP_053207901.1

21. D-fructose transport via diffusion (extracellular to periplasm)
   D-Fructose [extracellular space] <=> D-Fructose [periplasm]

22. L-galactonate transport via diffusion (extracellular to periplasm)
   L-Galactonate [extracellular space] <=> L-Galactonate [periplasm]

23. GMP transport via diffusion (extracellular to periplasm)
   GMP [extracellular space] <=> GMP [periplasm]

24. Guanosine transport via diffusion (extracellular to periplasm)
   Guanosine [extracellular space] <=> Guanosine [periplasm]

25. H2O transport via diffusion (extracellular to periplasm)
   H2O [extracellular space] <=> H2O [periplasm]
   Genes: none (spontaneous)

26. L-histidine transport via diffusion (extracellular to periplasm)
   L-Histidine [extracellular space] <=> L-Histidine [periplasm]

27. IMP transport via diffusion (extracellular to periplasm)
   IMP [extracellular space] <=> IMP [periplasm]

28. Isethionate transport via diffusion (extracellular to periplasm)
   Isethionic acid [extracellular space] <=> Isethionic acid [periplasm]

29. Melibiose transport via diffusion (extracellular to periplasm)
   Melibiose [extracellular space] <=> Melibiose [periplasm]

30. Methanesulfonate transport via diffusion (extracellular to periplasm)
   Methanesulfonate [extracellular space] <=> Methanesulfonate [periplasm]

31. Ammonia transport via diffusion (extracellular to periplasm)
   Ammonium [extracellular space] <=> Ammonium [periplasm]
   Genes: none (spontaneous)

32. Octanoate transport via diffusion (extracellular to periplasm)
   Octanoate (n-C8:0) [extracellular space] <=> Octanoate (n-C8:0) [periplasm]

33. Propionate transport via diffusion
   Propionate (n-C3:0) [extracellular space] <=> Propionate (n-C3:0) [periplasm]

34. L-Prolinylglycine transport via diffusion (extracellular to periplasm)
   L-Prolinylglycine [extracellular space] <=> L-Prolinylglycine [periplasm]

35. Raffinose transport transport via diffusion extracellular to periplasm
   Raffinose [extracellular space] <=> Raffinose [periplasm]
   Genes: WP_053207901.1 or WP_083459638.1

36. Ribose transport via diffusion (extracellular to periplasm)
   D-Ribose [extracellular space] <=> D-Ribose [periplasm]

37. Sulfate transport via diffusion (extracellular to periplasm)
   Sulfate [extracellular space] <=> Sulfate [periplasm]

38. Spermidine transport via diffusion (extracellular to periplasm)
   Spermidine [extracellular space] <=> Spermidine [periplasm]

39. Sucrose transport transport via diffusion (extracellular to periplasm)
   Sucrose [extracellular space] <=> Sucrose [periplasm]

40. L-threonine transport via diffusion (extracellular to periplasm)
   L-Threonine [extracellular space] <=> L-Threonine [periplasm]

41. Trehalose transport via diffusion (extracellular to periplasm)
   Trehalose [extracellular space] <=> Trehalose [periplasm]

42. UMP transport via diffusion (extracellular to periplasm)
   UMP [extracellular space] <=> UMP [periplasm]

43. Uracil transport via diffusion (extracellular to periplasm)
   Uracil [extracellular space] <=> Uracil [periplasm]

44. XMP transport via diffusion (extracellular to periplasm)
   Xanthosine 5'-phosphate [extracellular space] <=> Xanthosine 5'-phosphate [periplasm]